Organism: Oryza barthii
Source: ObarthiiCyc enzyme list, placed on PMN pathways by enzyme name (computationally predicted pathway/genome database)

Reaction steps:
1. NAD+ + ATP => H+ + NADP+ + ADP (EC 2.7.1, 2.7.1.23)
   enzyme: NAD kinase, encoded by OBART09G06650, OBART05G15010, OBART04G13310, OBART01G44360, OBART11G05480, OBART11G05490, OBART11G05570

Genes (7): OBART09G06650, OBART05G15010, OBART04G13310, OBART01G44360, OBART11G05480, OBART11G05490, OBART11G05570

Pathway name: NADP biosynthesis

Identifier: PWY-8148
Pathway class: NAD Metabolism
Linked pathways: NAD+ -> NAD Biosynthesis
Evidence in the reference record: experimental
